Organism: Streptomyces silvensis. Proteins placed by automatic annotation (unreviewed entries).

Sub-pathway: 5-phospho-alpha-D-ribose 1-diphosphate from D-ribose 5-phosphate (route I)
Step 1 of 1: ribose-phosphate diphosphokinase (EC 2.7.6.1). Genes: prs (AT728_03870, A0A0W7X9F1)
  D-ribose 5-phosphate + ATP = 5-phospho-alpha-D-ribose 1-diphosphate + AMP + H(+) [RHEA:15609]

Pathway: 5-phospho-alpha-D-ribose 1-diphosphate biosynthesis (metabolic intermediate biosynthesis) in Streptomyces silvensis.
